Tyrosine metabolism - Hyphococcus flavus
KEGG pathway hfl00350
Organism: Hyphococcus flavus (Prokaryotes > Bacteria > Alphaproteobacteria > Hyphococcus)
Derived from the reference map by orthology, which does not show that the pathway is active here.
Class: Metabolism > Amino acid metabolism

## Tyrosine degradation, tyrosine => homogentisate (module M00044, complete in this genome)
1) L-Tyrosine <=> 3-(4-Hydroxyphenyl)pyruvate. L-Tyrosine + 2-Oxoglutarate <=> 3-(4-Hydroxyphenyl)pyruvate + L-Glutamate (R00734, EC 2.6.1.1, 2.6.1.57, 2.6.1.9). Catalysed by aspartate aminotransferase: PUV54_11500; histidinol-phosphate aminotransferase: PUV54_03835, hisC (PUV54_08065); aromatic-amino-acid transaminase: PUV54_09415.
2) 3-(4-Hydroxyphenyl)pyruvate => Homogentisate. 3-(4-Hydroxyphenyl)pyruvate + Oxygen <=> Homogentisate + CO2 (R02521, EC 1.13.11.27). Catalysed by 4-hydroxyphenylpyruvate dioxygenase: hppD (PUV54_10710).
3) Homogentisate => 4-Maleylacetoacetate. Homogentisate + Oxygen <=> 4-Maleylacetoacetate (R02519, EC 1.13.11.5). Catalysed by homogentisate 1,2-dioxygenase: PUV54_00630.
4) 4-Maleylacetoacetate <=> 4-Fumarylacetoacetate (R03181, EC 5.2.1.2). Catalysed by maleylacetoacetate isomerase: maiA (PUV54_10705).
5) 4-Fumarylacetoacetate => Acetoacetate + Fumarate. Acetoacetate + Fumarate <=> 4-Fumarylacetoacetate + H2O (R01364, EC 3.7.1.2). Catalysed by fumarylacetoacetate (FAA) hydrolase: PUV54_00615.

## Further reactions
* 3-Fumarylpyruvate => Pyruvate + Fumarate. 3-Fumarylpyruvate + H2O <=> Fumarate + Pyruvate (R01085, EC 3.7.1.20). Catalysed by fumarylpyruvate hydrolase: PUV54_14575.
* Succinate semialdehyde => Succinate. Succinate semialdehyde + NAD+ + H2O <=> Succinate + NADH + H+ (R00713, EC 1.2.1.16). Catalysed by succinate-semialdehyde dehydrogenase / glutarate-semialdehyde dehydrogenase: PUV54_09250, PUV54_15000.
* Succinate semialdehyde => Succinate. Succinate semialdehyde + NADP+ + H2O <=> Succinate + NADPH + H+ (R00714, EC 1.2.1.16, 1.2.1.79). Catalysed by succinate-semialdehyde dehydrogenase / glutarate-semialdehyde dehydrogenase: PUV54_09250, PUV54_15000.
* (R)-3-(4-Hydroxyphenyl)lactate <=> 3-(4-Hydroxyphenyl)pyruvate. (R)-3-(4-Hydroxyphenyl)lactate + NAD+ <=> 3-(4-Hydroxyphenyl)pyruvate + NADH + H+ (R03337, EC 1.1.1.237). Catalysed by hydroxycarboxylate dehydrogenase B: PUV54_01395.
* (R)-3-(4-Hydroxyphenyl)lactate <=> 3-(4-Hydroxyphenyl)pyruvate. (R)-3-(4-Hydroxyphenyl)lactate + NADP+ <=> 3-(4-Hydroxyphenyl)pyruvate + NADPH + H+ (R03339, EC 1.1.1.237). Catalysed by hydroxycarboxylate dehydrogenase B: PUV54_01395.
* 3,4-Dihydroxyphenylethyleneglycol <=> 3,4-Dihydroxymandelaldehyde. 3,4-Dihydroxyphenylethyleneglycol + NAD+ <=> 3,4-Dihydroxymandelaldehyde + NADH + H+ (R04880, EC 1.1.1.1). Catalysed by S-(hydroxymethyl)glutathione dehydrogenase / alcohol dehydrogenase: PUV54_15500.

## Compounds on the reference map, across all species
Pyruvate; Succinate; L-Tyrosine; Fumarate; Phenol; Acetoacetate; Succinate semialdehyde; 3,4-Dihydroxy-L-phenylalanine; Tyramine; Hydroquinone; Homogentisate; L-Noradrenaline; 2,5-Dihydroxybenzoate; 4-Hydroxyphenylacetate; L-Adrenaline; 4-Coumarate; Dopaquinone; 4-Maleylacetoacetate; 3,5-Diiodo-L-tyrosine; 4-Fumarylacetoacetate; 3,4-Dihydroxyphenylacetate; 3-(4-Hydroxyphenyl)pyruvate; Maleic acid; L-Dopachrome; Thyroxine; Rosmarinate; Maleylpyruvate; N-Methyltyramine; Triiodothyronine; 3-Fumarylpyruvate; 3-Iodo-L-tyrosine; 2-Oxohept-3-enedioate; 4-Chlorophenylacetate; Dopamine; 4-Hydroxyphenylacetaldehyde; (R)-3-(4-Hydroxyphenyl)lactate; 3,4-Dihydroxyphenylacetaldehyde; 3-(3,4-Dihydroxyphenyl)pyruvate; 5-Carboxy-2-oxohept-3-enedioate; 5,6-Dihydroxyindole-2-carboxylate; 5-Carboxymethyl-2-hydroxymuconate; 3-Amino-3-(4-hydroxyphenyl)propanoate; 2-Hydroxy-5-carboxymethylmuconate semialdehyde; 4-(L-Alanin-3-yl)-2-hydroxy-cis,cis-muconate 6-semialdehyde; 5-(L-Alanin-3-yl)-2-hydroxy-cis,cis-muconate 6-semialdehyde; 4-Hydroxyphenylacetyl-CoA; 2-Hydroxy-3-(4-hydroxyphenyl)propenoate; 3,4-Dihydroxyphenylethyleneglycol; 3,4-Dihydroxymandelaldehyde; 5,6-Dihydroxyindole; Indole-5,6-quinone; 3,4-Dihydroxymandelate; 3-Methoxy-4-hydroxyphenylacetaldehyde; Homovanillate; 3-Methoxy-4-hydroxyphenylglycolaldehyde; 3-Methoxy-4-hydroxymandelate; Gentisate aldehyde; 3-Methoxytyramine; L-Metanephrine; L-Normetanephrine; 3-Hydroxyphenylacetate; 3-Methoxy-4-hydroxyphenylethyleneglycol; 4-Hydroxyphenylacetylglutamic acid; p-Hydroxyphenylacetylglycine; 2-Hydroxyhepta-2,4-dienedioate; 2-Carboxy-2,3-dihydro-5,6-dihydroxyindole; 4-Hydroxyphenylethanol; Salidroside; Stizolobate; Stizolobinate; Hordenine; 2,4-Dihydroxyhept-2-enedioate; 3,4-Dihydroxyphenylpropanoate; Cysteinyldopa; Phaeomelanin; Eumelanin; 5,6-Indolequinone-2-carboxylic acid; (R)-3-(3,4-Dihydroxyphenyl)lactate

## Modules complete in this genome
* Tyrosine degradation, tyrosine => homogentisate (M00044)

## Related pathways
* Citrate cycle (TCA cycle); Phenylalanine metabolism; Phenylalanine, tyrosine and tryptophan biosynthesis; Pyruvate metabolism; Dioxin degradation; Butanoate metabolism
